EMBL GEMs Marichromatium purpuratum 984: Lysine metabolism
Organism: Marichromatium purpuratum 984
6 reactions and 3 genes.
The model file names no subsystems; reactions are grouped by the subsystem or pathway that their identifiers have in BiGG, VMH, KEGG or MetaCyc, so a group may be only a fragment of its pathway.

1. Lysine oxygenase (LYSMO), EC 1.13.12.2
   L-Lysine + O2 => CO2 + H+ + H2O + 5-Aminopentanamide  (cytosol)

2. APENTAMAH, EC 3.5.1.30
   H2O + 5-Aminopentanamide => 5-Aminopentanoate + Ammonia  (cytosol)

3. 5-aminopentanoate:2-oxoglutarate aminotransferase (APTNAT), EC 2.6.1.48
   2-Oxoglutarate + 5-Aminopentanoate <=> L-Glutamate + 5-Oxopentanoate  (cytosol)

4. Glutarate-semialdehyde:NAD+ oxidoreductase (OXPTNDH), EC 1.2.1.20
   H2O + NAD+ + 5-Oxopentanoate => 2 H+ + NADH + Glutarate  (cytosol)
   Genes: WP_005223619.1 or WP_005224433.1

5. Glutaryl-CoA synthetase (GLCOAS), EC 6.2.1.6
   ATP + CoA + Glutarate => ADP + Phosphate + Glutaryl-CoA  (cytosol)
   Genes: WP_005224300.1

6. Glutaryl-CoA dehydrogenase (citosol) (GLUTCOADHc), EC 1.3.99.7
   FAD + H+ + Glutaryl-CoA => Crotonoyl-CoA + CO2 + FADH2  (cytosol)